(+)-camphor biosynthesis

Organism: Kalanchoe fedtschenkoi
Source: KfedtschenkoiCyc enzyme list, placed on PMN pathways by enzyme name (computationally predicted pathway/genome database)

Reaction steps:
1. geranyl diphosphate => (+)-bornyl-diphosphate (EC 5.5.1.8; GERANYL-DIPHOSPHATE-CYCLASE-RXN)
   no enzyme is linked to this step in the database
2. (+)-bornyl-diphosphate + H2O => (+)-borneol + diphosphate (EC 3.1.3; RXN-13046)
   no enzyme is linked to this step in the database
3. (+)-borneol + NAD+ => (+)-camphor + NADH + H+ (EC 1.1.1.198; +-BORNEOL-DEHYDROGENASE-RXN)
   enzyme: (+)-borneol dehydrogenase, encoded by Kaladp0093s0139

Genes (1): Kaladp0093s0139

Identifier: PWY-6990
Synonyms: (R)-camphor biosynthesis
Pathway class: Camphor Biosynthesis
Linked pathways: geranyl diphosphate -> geranyl diphosphate biosynthesis
Evidence in the reference record: computational

Summary (from the reference record of this pathway):
Camphor is a bicyclic monoterpene with a characteristic pungent odor and taste. Two enantiomers occur naturally - (+)-camphor, which is produced by several trees, including the camphor tree (Cinnamomum camphora), and (-)-camphor, which is found in essential oils of several plants (see (-)-camphor biosynthesis). (+)-camphor is one of the major components of the volatile oil of sage (Salvia officinalis), where it appears to function as a phytotoxin inhibiting the growth of competing grasses. Immature sage leaves synthesize and accumulate camphor most rapidly, and the camphor content of the leaves increases as they expand [PMID 16661761]. The first proposal for a pathway for (+)-camphor biosynthesis suggested that neryl diphosphate was converted to (+)-borneol, which was then dehydrogenated to camphor [PMID 10906]. Subsequent studies showed that a cyclic pyrophosphate intermediate was involved [PMID 921300] and that the preferred precursor was geranyl diphosphate, rather than neryl diphosphate [PMID 42356], leading to the pathway described here. The first pathway enzyme to be partially purifed and characterized was (+)-borneol dehydrogenase, which catalyzes the last step in the pathway [PMID 677891]. This was followed by a partial purification of (+)-bornyl-diphosphate diphosphatase [PMID 42357] and (+)-bornyl diphosphate synthase [PMID 42356, 9614092].
